Protein biosynthesis > ribosome biogenesis > large ribosomal subunit (LSU) > LSU proteome > component RPP2
Trochodendron aralioides, MapMan bin assignment (PLAZA 5.0)

Identifier: 17.1.2.1.47
Parent bin: Protein biosynthesis > ribosome biogenesis > large ribosomal subunit (LSU) > LSU proteome

Genes assigned to this bin (9):
- TAR629G0653
- TAR485G0004
- TAR376G1231
- TAR362G0505
- TAR626G0493
- TAR633G0946
- TAR636G3685
- TAR633G1785
- TAR623G0961
